Isopentenyl diphosphate biosynthesis via DXP pathway in Paracoccus sulfuroxidans

Class: Isoprenoid biosynthesis. Proteins placed by automatic annotation (unreviewed entries).

Sub-pathway: isopentenyl diphosphate from 1-deoxy-D-xylulose 5-phosphate
Step 1 of 6: 1-deoxy-D-xylulose-5-phosphate reductoisomerase (EC 1.1.1.267). Genes: dxr (IQ24_02669, A0A562NKZ7)
  2-C-methyl-D-erythritol 4-phosphate + NADP(+) = 1-deoxy-D-xylulose 5-phosphate + NADPH + H(+) [RHEA:13717]
Step 3 of 6: 4-(cytidine 5'-diphospho)-2-C-methyl-D-erythritol kinase (EC 2.7.1.148). Genes: ispE (IQ24_03228, A0A562NFY6)
  4-CDP-2-C-methyl-D-erythritol + ATP = 4-CDP-2-C-methyl-D-erythritol 2-phosphate + ADP + H(+) [RHEA:18437]
Step 4 of 6: 2-C-methyl-D-erythritol 2,4-cyclodiphosphate synthase (EC 4.6.1.12); 2-C-methyl-D-erythritol 4-phosphate cytidylyltransferase (EC 2.7.7.60). Genes: ispDF (IQ24_00067, A0A562P1S0)
  4-CDP-2-C-methyl-D-erythritol 2-phosphate = 2-C-methyl-D-erythritol 2,4-cyclic diphosphate + CMP [RHEA:23864]
  2-C-methyl-D-erythritol 4-phosphate + CTP + H(+) = 4-CDP-2-C-methyl-D-erythritol + diphosphate [RHEA:13429]
Step 5 of 6: (E)-4-hydroxy-3-methylbut-2-enyl-diphosphate synthase (flavodoxin) (EC 1.17.7.3). Genes: ispG (IQ24_00541, A0A562NWZ8)
  (2E)-4-hydroxy-3-methylbut-2-enyl diphosphate + oxidized [flavodoxin] + H2O + 2 H(+) = 2-C-methyl-D-erythritol 2,4-cyclic diphosphate + reduced [flavodoxin] [RHEA:43604]
Step 6 of 6: 4-hydroxy-3-methylbut-2-enyl diphosphate reductase (EC 1.17.7.4). Genes: ispH (IQ24_00017, A0A562P1M6)
  isopentenyl diphosphate + 2 oxidized [2Fe-2S]-[ferredoxin] + H2O = (2E)-4-hydroxy-3-methylbut-2-enyl diphosphate + 2 reduced [2Fe-2S]-[ferredoxin] + 2 H(+) [RHEA:24488]
  dimethylallyl diphosphate + 2 oxidized [2Fe-2S]-[ferredoxin] + H2O = (2E)-4-hydroxy-3-methylbut-2-enyl diphosphate + 2 reduced [2Fe-2S]-[ferredoxin] + 2 H(+) [RHEA:24825]
